Multi-process regulation > Rop-GTPase regulatory system > ROP GTPase effector activities > GTPase effector (RIC)
Musa acuminata, MapMan bin assignment (PLAZA 5.0)

Identifier: 27.4.5.2
Parent bin: Multi-process regulation > Rop-GTPase regulatory system > ROP GTPase effector activities

Genes assigned to this bin (13):
Ma11_g13290 Ma06_g23780 Ma02_g01520 Ma07_g24300 Ma08_g00290 Ma04_g25430 Ma05_g27520 Ma11_g14990 Ma07_g03470 Ma01_g13830 Ma02_g02140 Ma07_g02760 Ma10_g28970
